AGORA2 Oceanobacillus picturae strain S1: Aminosugar metabolism
Organism: Oceanobacillus picturae strain S1
12 reactions and 18 genes.
Reactions are grouped by the subsystem they have in other AGORA2 strains.

1. Hexosaminidase, EC 3.2.1.52
   N,N-diacetylchitobiose + Water <-> 2 N-acetyl-D-glucosamine  (cytoplasm)
   Genes: g.242144.CDS.1112 or g.242144.CDS.2888

2. N-acetylmannosamine 6-phosphate epimerase, EC 5.1.3.9
   N-acetyl-D-mannosamine 6-phosphate(2-) <-> N-acetyl-D-glucosamine 6-phosphate(2-)  (cytoplasm)
   Genes: g.242144.CDS.2949

3. Phosphoacetylglucosamine Mutase, EC 5.4.2.3
   N-acetyl-D-glucosamine 6-phosphate(2-) <-> N-Acetyl-D-glucosamine 1-phosphate  (cytoplasm)
   Genes: g.242144.CDS.427

4. UDP-N-Acetylglucosamine Diphosphorylase, EC 2.7.7.23
   N-Acetyl-D-glucosamine 1-phosphate + proton + UTP -> Diphosphate + UDP-N-acetyl-alpha-D-glucosamine(2-)  (cytoplasm)
   Genes: g.242144.CDS.3617 and g.242144.CDS.3617

5. UDP-N-acetylglucosamine 2-epimerase, EC 5.1.3.14
   UDP-N-acetyl-alpha-D-glucosamine(2-) <-> UDP-N-acetyl-D-mannosamine  (cytoplasm)
   Genes: g.242144.CDS.3745 or g.242144.CDS.2298

6. beta-1,4-N-acetylmannosaminyltransferase, EC 2.4.1.187
   UDP-N-acetyl-D-mannosamine + Undecaprenyl diphospho N-acetyl-glucosamine <-> N-Acetyl-beta-D-mannosaminyl-1,4-N-acetyl-D- glucosaminyldiphosphoundecaprenol + proton + UDP  (cytoplasm)
   Genes: g.242144.CDS.3298 or g.242144.CDS.3356

7. UDP-N-acetyl-D-glucosamine 2-epimerase (Hydrolysis), EC 3.2.1.183, 5.1.3.14, 5.1.3.7
   Water + UDP-N-acetyl-alpha-D-glucosamine(2-) <-> N-acetyl-D-mannosamine + proton + UDP  (cytoplasm)
   Genes: g.242144.CDS.2298 or g.242144.CDS.3745

8. UDP-N-Acetylglucosamine 4-Epimerase, EC 5.1.3.7
   UDP-N-acetyl-alpha-D-glucosamine(2-) <-> UDP-N-acetyl-D-galactosamine(2-)  (cytoplasm)
   Genes: g.242144.CDS.2741 or g.242144.CDS.2810 or g.242144.CDS.2815 or g.242144.CDS.3175

9. UDP-N-acetylglucosamine 1-carboxyvinyltransferase (EC 2.5.1.7)
   Phosphoenolpyruvate + UDP-N-acetyl-alpha-D-glucosamine(2-) <-> hydrogenphosphate + UDP-N-acetyl-3-O-(1-carboxyvinyl)-D-glucosamine  (cytoplasm)
   Genes: g.242144.CDS.3001 or g.242144.CDS.3206

10. N-Acetylglucosamine-6-Phosphate Deacetylase, EC 3.5.1.25
   N-acetyl-D-glucosamine 6-phosphate(2-) + Water -> Acetate + D-Glucosamine 6-phosphate  (cytoplasm)
   Genes: g.242144.CDS.1579

11. Glucosamine-6-Phosphate Deaminase, EC 3.5.99.6
   D-Glucosamine 6-phosphate + Water -> D-Fructose 6-phosphate + Ammonium  (cytoplasm)
   Genes: g.242144.CDS.1490

12. Glutamine-Fructose-6-Phosphate Transaminase, EC 2.6.1.16
   D-Fructose 6-phosphate + L-glutamine -> D-Glucosamine 6-phosphate + L-glutamate  (cytoplasm)
   Genes: g.242144.CDS.2179

Genes: g.242144.CDS.427, g.242144.CDS.1579, g.242144.CDS.1112, g.242144.CDS.2888, g.242144.CDS.2949, g.242144.CDS.1490, g.242144.CDS.2179, g.242144.CDS.3298, g.242144.CDS.3356, g.242144.CDS.3745, g.242144.CDS.2298, g.242144.CDS.2741, g.242144.CDS.2810, g.242144.CDS.2815, g.242144.CDS.3175, g.242144.CDS.3001, g.242144.CDS.3206, g.242144.CDS.3617